EMBL GEMs Pseudohaliea rubra DSM 19751: Transport, Inner Membrane
Organism: Pseudohaliea rubra DSM 19751
91 reactions and 29 genes.
The model file names no subsystems; reactions are grouped by the subsystem or pathway that their identifiers have in BiGG, VMH, KEGG or MetaCyc, so a group may be only a fragment of its pathway.

reaction | equation | compartment | EC | gene rule | PMID
2AGPE160tipp: 2-Acyl-sn-glycero-3-phosphoethanolamine (n-C16:0) transporter via facilitated diffusion (periplasm) | 2-Acyl-sn-glycero-3-phosphoethanolamine (n-C16:0) [periplasm] → 2-Acyl-sn-glycero-3-phosphoethanolamine (n-C16:0) [cytosol] | several | - | - | -
2AGPE180tipp: 2-Acyl-sn-glycero-3-phosphoethanolamine (n-C18:0) transporter via facilitated diffusion (periplasm) | 2-Acyl-sn-glycero-3-phosphoethanolamine (n-C18:0) [periplasm] → 2-Acyl-sn-glycero-3-phosphoethanolamine (n-C18:0) [cytosol] | several | - | - | -
3MBt2pp: H+/Isovalerate symport (periplasm) | H+ [periplasm] + 3-Methylbutanoic acid [periplasm] → H+ [cytosol] + 3-Methylbutanoic acid [cytosol] | several | - | WP_035513801.1 | -
3MBt4pp: Na+/Isovalerate symport (periplasm) | Sodium [periplasm] + 3-Methylbutanoic acid [periplasm] → Sodium [cytosol] + 3-Methylbutanoic acid [cytosol] | several | - | WP_035513801.1 | -
4HOXPACt2pp: 4 hydroxyphenylacetate transport in via proton symport periplasm | H+ [periplasm] + 4-Hydroxyphenylacetate [periplasm] → H+ [cytosol] + 4-Hydroxyphenylacetate [cytosol] | several | - | WP_084592422.1 | -
ACt2rpp: Acetate reversible transport via proton symport (periplasm) | Acetate [periplasm] + H+ [periplasm] ⇌ Acetate [cytosol] + H+ [cytosol] | several | - | WP_035513801.1 | -
ACt4pp: Na+/Acetate symport (periplasm) | Acetate [periplasm] + Sodium [periplasm] ⇌ Acetate [cytosol] + Sodium [cytosol] | several | - | WP_035513801.1 | -
ADEt2rpp: Adenine transport via proton symport (reversible) (periplasm) | Adenine [periplasm] + H+ [periplasm] ⇌ Adenine [cytosol] + H+ [cytosol] | several | - | WP_052094391.1 or WP_052094408.1 | -
ALAALAabcpp: D-alanyl-D-alanine (DalaDala) transport via ABC system (periplasm) | ATP [cytosol] + H2O [cytosol] + D-Alanyl-D-alanine [periplasm] → ADP [cytosol] + D-Alanyl-D-alanine [cytosol] + H+ [cytosol] + Phosphate [cytosol] | several | - | - | -
ALAt4pp: L-alanine transport in via sodium symport (periplasm) | L-Alanine [periplasm] + Sodium [periplasm] → L-Alanine [cytosol] + Sodium [cytosol] | several | - | WP_035516068.1 | -
ASO3t4pp: Arsenite transporter via sodium antiport (periplasm) | Arsenite [cytosol] + Sodium [periplasm] → Sodium [cytosol] + Arsenite [periplasm] | several | - | WP_035515256.1 | -
ASPt2pp: L-aspartate transport in via proton symport (periplasm) | L-Aspartate [periplasm] + H+ [periplasm] → L-Aspartate [cytosol] + H+ [cytosol] | several | - | WP_035517591.1 | -
BUTt2rpp: Butyrate transport via proton symport, reversible (periplasm) | Butyrate (n-C4:0) [periplasm] + H+ [periplasm] ⇌ Butyrate (n-C4:0) [cytosol] + H+ [cytosol] | several | - | WP_035513801.1 | -
BUTt4pp: Butyrate transport via sodium symport (periplasm) | Butyrate (n-C4:0) [periplasm] + Sodium [periplasm] → Butyrate (n-C4:0) [cytosol] + Sodium [cytosol] | several | - | WP_035513801.1 | -
CA2abcpp: Calcium transport via ABC system (periplasm) | ATP [cytosol] + H2O [cytosol] + Calcium [periplasm] → ADP [cytosol] + Calcium [cytosol] + H+ [cytosol] + Phosphate [cytosol] | several | 3.6.3.8 | WP_052094782.1 | -
CHLt2pp: Choline transport via proton symport (periplasm) | Choline [periplasm] + H+ [periplasm] → Choline [cytosol] + H+ [cytosol] | several | - | WP_052094374.1 | -
CO2tpp: CO2 transporter via diffusion (periplasm) | CO2 [periplasm] ⇌ CO2 [cytosol] | several | - | none (spontaneous) | -
CRNDt2rpp: D-carnitine outward transport (H+ antiport) | D-Carnitine [periplasm] + H+ [periplasm] ⇌ D-Carnitine [cytosol] + H+ [cytosol] | several | - | WP_035517530.1 | -
CRNt2rpp: L-carnitine outward transport (H+ antiport) | L-Carnitine [periplasm] + H+ [periplasm] ⇌ L-Carnitine [cytosol] + H+ [cytosol] | several | - | WP_035517530.1 | -
DALAt2pp: D-alanine transport in via proton symport (periplasm) | D-Alanine [periplasm] + H+ [periplasm] → D-Alanine [cytosol] + H+ [cytosol] | several | - | - | -
ETOHtrpp: Ethanol reversible transport via diffusion (periplasm) | Ethanol [periplasm] ⇌ Ethanol [cytosol] | several | - | none (spontaneous) | -
FE2Gabcpp: Iron (II) transport via ABC system (GTP) (periplasm) | GTP [cytosol] + H2O [cytosol] + Fe2+ [periplasm] → Fe2+ [cytosol] + GDP [cytosol] + H+ [cytosol] + Phosphate [cytosol] | several | - | WP_035518191.1 | -
FE3Gabcpp: Iron (III) transport via ABC system (GTP) (periplasm) | GTP [cytosol] + H2O [cytosol] + Fe3+ [periplasm] → Fe3+ [cytosol] + GDP [cytosol] + H+ [cytosol] + Phosphate [cytosol] | several | - | WP_035518191.1 | -
FEENTERtpp: Enterochelin transport (secretion) | Enterochelin [cytosol] + H+ [periplasm] → H+ [cytosol] + Enterochelin [periplasm] | several | - | - | -
FOAMtrpp: Formamide transport | Formamide [cytosol] ⇌ Formamide [periplasm] | several | - | - | -
G3PCabcpp: Sn-glycerol-3-phosphocholine transport via ABC system (periplasm) | ATP [cytosol] + H2O [cytosol] + Sn-Glycero-3-phosphocholine [periplasm] → ADP [cytosol] + Sn-Glycero-3-phosphocholine [cytosol] + H+ [cytosol] + Phosphate [cytosol] | several | - | - | -
G3PGabcpp: Sn-glycerol-3-phosphoglycerol transport via ABC system (periplasm) | ATP [cytosol] + H2O [cytosol] + Glycerophosphoglycerol [periplasm] → ADP [cytosol] + Glycerophosphoglycerol [cytosol] + H+ [cytosol] + Phosphate [cytosol] | several | - | - | -
G3PIabcpp: Sn-glycerol-3-phosphoethanolamine transport via ABC system (periplasm) | ATP [cytosol] + H2O [cytosol] + Sn-Glycero-3-phospho-1-inositol [periplasm] → ADP [cytosol] + Sn-Glycero-3-phospho-1-inositol [cytosol] + H+ [cytosol] + Phosphate [cytosol] | several | - | - | -
G3PSabcpp: Sn-glycerol-3-phosphoserine transport via ABC system (periplasm) | ATP [cytosol] + H2O [cytosol] + Glycerophosphoserine [periplasm] → ADP [cytosol] + Glycerophosphoserine [cytosol] + H+ [cytosol] + Phosphate [cytosol] | several | - | - | -
GALURt2rpp: D-galacturonate transport via proton symport, reversible (periplasm) | D-Galacturonate [periplasm] + H+ [periplasm] ⇌ D-Galacturonate [cytosol] + H+ [cytosol] | several | - | WP_052094249.1 | -
GLCURt2rpp: D-glucuronate transport via proton symport, reversible (periplasm) | D-Glucuronate [periplasm] + H+ [periplasm] ⇌ D-Glucuronate [cytosol] + H+ [cytosol] | several | - | WP_052094249.1 | -
GLUt2rpp: L-glutamate transport via proton symport, reversible (periplasm) | L-Glutamate [periplasm] + H+ [periplasm] ⇌ L-Glutamate [cytosol] + H+ [cytosol] | several | - | WP_035517591.1 | -
GLYC3Pt6pp: Glycerol-3-phosphate : phosphate antiporter (periplasm) | Phosphate [cytosol] + Glycerol 3-phosphate [periplasm] → Glycerol 3-phosphate [cytosol] + Phosphate [periplasm] | several | - | - | -
GLYCtpp: Glycerol transport via channel (periplasm) | Glycerol [cytosol] ⇌ Glycerol [periplasm] | several | - | none (spontaneous) | -
GLYt4pp: Glycine transport in via sodium symport (periplasm) | Glycine [periplasm] + Sodium [periplasm] → Glycine [cytosol] + Sodium [cytosol] | several | - | WP_035516068.1 | -
GTHRDabc2pp: Glutathione export via ABC system (cytoplasm to periplasm) | ATP [cytosol] + Reduced glutathione [cytosol] + H2O [cytosol] → ADP [cytosol] + H+ [cytosol] + Phosphate [cytosol] + Reduced glutathione [periplasm] | several | - | WP_052094820.1 | -
GUAt2pp: Guanine transport in via proton symport (periplasm) | Guanine [periplasm] + H+ [periplasm] → Guanine [cytosol] + H+ [cytosol] | several | - | WP_052094391.1 | -
H2CO3_NAt_syn: Bicarbonate transport (Na/HCO3 cotransport periplasme) | Sodium [periplasm] + Bicarbonate [periplasm] → Bicarbonate [cytosol] + Sodium [cytosol] | several | - | WP_035514238.1 or WP_035515947.1 | -
H2Otpp: H2O transport via diffusion (periplasm) | H2O [periplasm] ⇌ H2O [cytosol] | several | - | none (spontaneous) | -
HEXt2rpp: Hexanoate transport via proton symport, reversible (periplasm) | H+ [periplasm] + Hexanoate (n-C6:0) [periplasm] ⇌ H+ [cytosol] + Hexanoate (n-C6:0) [cytosol] | several | - | - | -
INOSTt4pp: Na+/myo-inositol symporter (periplasm) | Myo-Inositol [periplasm] + Sodium [periplasm] → Myo-Inositol [cytosol] + Sodium [cytosol] | several | - | WP_035516301.1 | -
LYSt3pp: L-lysine transport out via proton antiport (cytoplasm to periplasm) | L-Lysine [cytosol] + H+ [periplasm] → H+ [cytosol] + L-Lysine [periplasm] | several | - | WP_035514413.1 | -
MEOHtrpp: Methanol reversible transport via diffusion (periplasm) | Methanol [periplasm] ⇌ Methanol [cytosol] | several | - | none (spontaneous) | -
PA120abcpp: Phosphatidate transport via ABC system (n-C12:0, periplasm) | ATP [cytosol] + H2O [cytosol] + 1,2-didodecanoyl-sn-glycerol 3-phosphate [cytosol] → ADP [cytosol] + H+ [cytosol] + Phosphate [cytosol] + 1,2-didodecanoyl-sn-glycerol 3-phosphate [periplasm] | several | - | WP_035517511.1 or WP_035517945.1 | -
PA140abcpp: Phosphatidate transport via ABC system (n-C14:0, periplasm) | ATP [cytosol] + H2O [cytosol] + 1,2-ditetradecanoyl-sn-glycerol 3-phosphate [cytosol] → ADP [cytosol] + H+ [cytosol] + Phosphate [cytosol] + 1,2-ditetradecanoyl-sn-glycerol 3-phosphate [periplasm] | several | - | WP_035517511.1 or WP_035517945.1 | -
PA141abcpp: Phosphatidate transport via ABC system (n-C14:1, periplasm) | ATP [cytosol] + H2O [cytosol] + 1,2-ditetradec-7-enoyl-sn-glycerol 3-phosphate [cytosol] → ADP [cytosol] + H+ [cytosol] + Phosphate [cytosol] + 1,2-ditetradec-7-enoyl-sn-glycerol 3-phosphate [periplasm] | several | - | WP_035517511.1 or WP_035517945.1 | -
PA160abcpp: Phosphatidate transport via ABC system (n-C16:0, periplasm) | ATP [cytosol] + H2O [cytosol] + 1,2-dihexadecanoyl-sn-glycerol 3-phosphate [cytosol] → ADP [cytosol] + H+ [cytosol] + Phosphate [cytosol] + 1,2-dihexadecanoyl-sn-glycerol 3-phosphate [periplasm] | several | - | WP_035517511.1 or WP_035517945.1 | -
PA161abcpp: Phosphatidate transport via ABC system (n-C16:1, periplasm) | ATP [cytosol] + H2O [cytosol] + 1,2-dihexadec-9-enoyl-sn-glycerol 3-phosphate [cytosol] → ADP [cytosol] + H+ [cytosol] + Phosphate [cytosol] + 1,2-dihexadec-9-enoyl-sn-glycerol 3-phosphate [periplasm] | several | - | WP_035517511.1 or WP_035517945.1 | -
PA180abcpp: Phosphatidate transport via ABC system (n-C18:0, periplasm) | ATP [cytosol] + H2O [cytosol] + 1,2-dioctadecanoyl-sn-glycerol 3-phosphate [cytosol] → ADP [cytosol] + H+ [cytosol] + Phosphate [cytosol] + 1,2-dioctadecanoyl-sn-glycerol 3-phosphate [periplasm] | several | - | WP_035517511.1 or WP_035517945.1 | -
PA181abcpp: Phosphatidate transport via ABC system (n-C18:1, periplasm) | ATP [cytosol] + H2O [cytosol] + 1,2-dioctadec-11-enoyl-sn-glycerol 3-phosphate [cytosol] → ADP [cytosol] + H+ [cytosol] + Phosphate [cytosol] + 1,2-dioctadec-11-enoyl-sn-glycerol 3-phosphate [periplasm] | several | - | WP_035517511.1 or WP_035517945.1 | -
PE120abcpp: Phosphatidylethanolamine transport via ABC system (n-C12:0, periplasm) | ATP [cytosol] + H2O [cytosol] + Phosphatidylethanolamine (didodecanoyl, n-C12:0) [cytosol] → ADP [cytosol] + H+ [cytosol] + Phosphate [cytosol] + Phosphatidylethanolamine (didodecanoyl, n-C12:0) [periplasm] | several | - | WP_035517511.1 or WP_035517945.1 or WP_084592636.1 | -
PE140abcpp: Phosphatidylethanolamine transport via ABC system (n-C14:0, periplasm) | ATP [cytosol] + H2O [cytosol] + Phosphatidylethanolamine (ditetradecanoyl, n-C14:0) [cytosol] → ADP [cytosol] + H+ [cytosol] + Phosphate [cytosol] + Phosphatidylethanolamine (ditetradecanoyl, n-C14:0) [periplasm] | several | - | WP_035517511.1 or WP_035517945.1 | -
PE141abcpp: Phosphatidylethanolamine transport via ABC system (n-C14:1, periplasm) | ATP [cytosol] + H2O [cytosol] + Phosphatidylethanolamine (ditetradec-7-enoyl, n-C14:1) [cytosol] → ADP [cytosol] + H+ [cytosol] + Phosphate [cytosol] + Phosphatidylethanolamine (ditetradec-7-enoyl, n-C14:1) [periplasm] | several | - | WP_035517511.1 or WP_035517945.1 | -
PE160abcpp: Phosphatidylethanolamine transport via ABC system (n-C16:0, periplasm) | ATP [cytosol] + H2O [cytosol] + Phosphatidylethanolamine (dihexadecanoyl, n-C16:0) [cytosol] → ADP [cytosol] + H+ [cytosol] + Phosphate [cytosol] + Phosphatidylethanolamine (dihexadecanoyl, n-C16:0) [periplasm] | several | - | WP_035517511.1 or WP_035517945.1 or WP_084592636.1 | -
PE161abcpp: Phosphatidylethanolamine transport via ABC system (n-C16:1, periplasm) | ATP [cytosol] + H2O [cytosol] + Phosphatidylethanolamine (dihexadec-9enoyl, n-C16:1) [cytosol] → ADP [cytosol] + H+ [cytosol] + Phosphate [cytosol] + Phosphatidylethanolamine (dihexadec-9enoyl, n-C16:1) [periplasm] | several | - | WP_035517511.1 or WP_035517945.1 or WP_084592636.1 | -
PE180abcpp: Phosphatidylethanolamine transport via ABC system (n-C18:0, periplasm) | ATP [cytosol] + H2O [cytosol] + Phosphatidylethanolamine (dioctadecanoyl, n-C18:0) [cytosol] → ADP [cytosol] + H+ [cytosol] + Phosphate [cytosol] + Phosphatidylethanolamine (dioctadecanoyl, n-C18:0) [periplasm] | several | - | WP_035517511.1 or WP_035517945.1 or WP_084592636.1 | -
PE181abcpp: Phosphatidylethanolamine transport via ABC system (n-C18:1, periplasm) | ATP [cytosol] + H2O [cytosol] + Phosphatidylethanolamine (dioctadec-11-enoyl, n-C18:1) [cytosol] → ADP [cytosol] + H+ [cytosol] + Phosphate [cytosol] + Phosphatidylethanolamine (dioctadec-11-enoyl, n-C18:1) [periplasm] | several | - | WP_035517511.1 or WP_035517945.1 or WP_084592636.1 | -
PG120abcpp: Phosphatidylglycerol transport via ABC system (n-C12:0, periplasm) | ATP [cytosol] + H2O [cytosol] + Phosphatidylglycerol (didodecanoyl, n-C12:0) [cytosol] → ADP [cytosol] + H+ [cytosol] + Phosphate [cytosol] + Phosphatidylglycerol (didodecanoyl, n-C12:0) [periplasm] | several | - | WP_035517511.1 or WP_035517945.1 | -
PG140abcpp: Phosphatidylglycerol transport via ABC system (n-C14:0, periplasm) | ATP [cytosol] + H2O [cytosol] + Phosphatidylglycerol (ditetradecanoyl, n-C14:0) [cytosol] → ADP [cytosol] + H+ [cytosol] + Phosphate [cytosol] + Phosphatidylglycerol (ditetradecanoyl, n-C14:0) [periplasm] | several | - | WP_035517511.1 or WP_035517945.1 | -
PG141abcpp: Phosphatidylglycerol transport via ABC system (n-C14:1, periplasm) | ATP [cytosol] + H2O [cytosol] + Phosphatidylglycerol (ditetradec-7-enoyl, n-C14:1) [cytosol] → ADP [cytosol] + H+ [cytosol] + Phosphate [cytosol] + Phosphatidylglycerol (ditetradec-7-enoyl, n-C14:1) [periplasm] | several | - | WP_035517511.1 or WP_035517945.1 | -
PG160abcpp: Phosphatidylglycerol transport via ABC system (n-C16:0, periplasm) | ATP [cytosol] + H2O [cytosol] + Phosphatidylglycerol (dihexadecanoyl, n-C16:0) [cytosol] → ADP [cytosol] + H+ [cytosol] + Phosphate [cytosol] + Phosphatidylglycerol (dihexadecanoyl, n-C16:0) [periplasm] | several | - | WP_035517511.1 or WP_035517945.1 | -
PG161abcpp: Phosphatidylglycerol transport via ABC system (n-C16:1, periplasm) | ATP [cytosol] + H2O [cytosol] + Phosphatidylglycerol (dihexadec-9-enoyl, n-C16:1) [cytosol] → ADP [cytosol] + H+ [cytosol] + Phosphate [cytosol] + Phosphatidylglycerol (dihexadec-9-enoyl, n-C16:1) [periplasm] | several | - | WP_035517511.1 or WP_035517945.1 | -
PG180abcpp: Phosphatidylglycerol transport via ABC system (n-C18:0, periplasm) | ATP [cytosol] + H2O [cytosol] + Phosphatidylglycerol (dioctadecanoyl, n-C18:0) [cytosol] → ADP [cytosol] + H+ [cytosol] + Phosphate [cytosol] + Phosphatidylglycerol (dioctadecanoyl, n-C18:0) [periplasm] | several | - | WP_035517511.1 or WP_035517945.1 | -
PG181abcpp: Phosphatidylglycerol transport via ABC system (n-C18:1, periplasm) | ATP [cytosol] + H2O [cytosol] + Phosphatidylglycerol (dioctadec-11-enoyl, n-C18:1) [cytosol] → ADP [cytosol] + H+ [cytosol] + Phosphate [cytosol] + Phosphatidylglycerol (dioctadec-11-enoyl, n-C18:1) [periplasm] | several | - | WP_035517511.1 or WP_035517945.1 | -
PGP120abcpp: Phosphatidylglycerophosphate transport via ABC system (n-C12:0, periplasm) | ATP [cytosol] + H2O [cytosol] + Phosphatidylglycerophosphate (didodecanoyl, n-C12:0) [cytosol] → ADP [cytosol] + H+ [cytosol] + Phosphate [cytosol] + Phosphatidylglycerophosphate (didodecanoyl, n-C12:0) [periplasm] | several | - | WP_035517511.1 or WP_035517945.1 or WP_084592636.1 | -
PGP140abcpp: Phosphatidylglycerophosphate transport via ABC system (n-C14:0, periplasm) | ATP [cytosol] + H2O [cytosol] + Phosphatidylglycerophosphate (ditetradecanoyl, n-C14:0) [cytosol] → ADP [cytosol] + H+ [cytosol] + Phosphate [cytosol] + Phosphatidylglycerophosphate (ditetradecanoyl, n-C14:0) [periplasm] | several | - | WP_035517511.1 or WP_035517945.1 | -
PGP141abcpp: Phosphatidylglycerophosphate transport via ABC system (n-C14:1, periplasm) | ATP [cytosol] + H2O [cytosol] + Phosphatidylglycerophosphate (ditetradec-7-enoyl, n-C14:1) [cytosol] → ADP [cytosol] + H+ [cytosol] + Phosphate [cytosol] + Phosphatidylglycerophosphate (ditetradec-7-enoyl, n-C14:1) [periplasm] | several | - | WP_035517511.1 or WP_035517945.1 | -
PGP160abcpp: Phosphatidylglycerophosphate transport via ABC system (n-C16:0, periplasm) | ATP [cytosol] + H2O [cytosol] + Phosphatidylglycerophosphate (dihexadecanoyl, n-C16:0) [cytosol] → ADP [cytosol] + H+ [cytosol] + Phosphate [cytosol] + Phosphatidylglycerophosphate (dihexadecanoyl, n-C16:0) [periplasm] | several | - | WP_035517511.1 or WP_035517945.1 or WP_084592636.1 | -
PGP161abcpp: Phosphatidylglycerophosphate transport via ABC system (n-C16:1, periplasm) | ATP [cytosol] + H2O [cytosol] + Phosphatidylglycerophosphate (dihexadec-9-enoyl, n-C16:1) [cytosol] → ADP [cytosol] + H+ [cytosol] + Phosphate [cytosol] + Phosphatidylglycerophosphate (dihexadec-9-enoyl, n-C16:1) [periplasm] | several | - | WP_035517511.1 or WP_035517945.1 or WP_084592636.1 | -
PGP180abcpp: Phosphatidylglycerophosphate transport via ABC system (n-C18:0, periplasm) | ATP [cytosol] + H2O [cytosol] + Phosphatidylglycerophosphate (dioctadecanoyl, n-C18:0) [cytosol] → ADP [cytosol] + H+ [cytosol] + Phosphate [cytosol] + Phosphatidylglycerophosphate (dioctadecanoyl, n-C18:0) [periplasm] | several | - | WP_035517511.1 or WP_035517945.1 or WP_084592636.1 | -
PGP181abcpp: Phosphatidylglycerophosphate transport via ABC system (n-C18:1, periplasm) | ATP [cytosol] + H2O [cytosol] + Phosphatidylglycerophosphate (dioctadec-11-enoyl, n-C18:1) [cytosol] → ADP [cytosol] + H+ [cytosol] + Phosphate [cytosol] + Phosphatidylglycerophosphate (dioctadec-11-enoyl, n-C18:1) [periplasm] | several | - | WP_035517511.1 or WP_035517945.1 or WP_084592636.1 | -
PPA_1pp: Inorganic diphosphatase (one proton translocation) (periplasm) | H2O [cytosol] + Diphosphate [cytosol] → 2 Phosphate [cytosol] + H+ [periplasm] | several | 3.6.1.1 | WP_035515756.1 | -
PPAt2pp: H+/Propionate symporter (periplasm) | H+ [periplasm] + Propionate (n-C3:0) [periplasm] → H+ [cytosol] + Propionate (n-C3:0) [cytosol] | several | - | WP_035513801.1 | -
PPAt4pp: Na+/Propionate symporter (periplasm) | Sodium [periplasm] + Propionate (n-C3:0) [periplasm] → Sodium [cytosol] + Propionate (n-C3:0) [cytosol] | several | - | WP_035513617.1 or WP_035513801.1 | -
PROGLYabcpp: L-Prolinylglycine (Pro-Gly) transport via ABC system (periplasm) | ATP [cytosol] + H2O [cytosol] + L-Prolinylglycine [periplasm] → ADP [cytosol] + H+ [cytosol] + Phosphate [cytosol] + L-Prolinylglycine [cytosol] | several | - | - | -
PROt2rpp: L-proline reversible transport via proton symport (periplasm) | H+ [periplasm] + L-Proline [periplasm] ⇌ H+ [cytosol] + L-Proline [cytosol] | several | - | WP_035517530.1 | -
PROt4pp: Na+/Proline-L symporter (periplasm) | Sodium [periplasm] + L-Proline [periplasm] → Sodium [cytosol] + L-Proline [cytosol] | several | - | WP_035513617.1 | -
P_XYLtpp: P XYLtpp | P-methyltoluene [periplasm] ⇌ P-methyltoluene [cytosol] | several | - | - | -
PYRt2rpp: Pyruvate reversible transport via proton symport (periplasm) | H+ [periplasm] + Pyruvate [periplasm] ⇌ H+ [cytosol] + Pyruvate [cytosol] | several | - | WP_035513801.1 | -
PYRt4pp: Pyruvate transport via sodium symport | Sodium [periplasm] + Pyruvate [periplasm] → Sodium [cytosol] + Pyruvate [cytosol] | several | - | WP_035513801.1 | -
SERt4pp: L-serine via sodium symport (periplasm) | Sodium [periplasm] + L-Serine [periplasm] → Sodium [cytosol] + L-Serine [cytosol] | several | - | WP_035513873.1 | -
TARTRDtpp: D Tartrate facilitated transport periplasm | D-tartrate [periplasm] ⇌ D-tartrate [cytosol] | several | - | - | -
TAURabcpp: Taurine transport via ABC system (periplasm) | ATP [cytosol] + H2O [cytosol] + Taurine [periplasm] → ADP [cytosol] + H+ [cytosol] + Phosphate [cytosol] + Taurine [cytosol] | several | 3.6.3.36 | - | -
THRt4pp: L-threonine  via sodium symport (periplasm) | Sodium [periplasm] + L-Threonine [periplasm] → Sodium [cytosol] + L-Threonine [cytosol] | several | - | WP_035513873.1 | -
XANt2pp: Xanthine transport in via proton symport (periplasm) | H+ [periplasm] + Xanthine [periplasm] → H+ [cytosol] + Xanthine [cytosol] | several | - | WP_052094391.1 | -
ASO4rt2rpp: Arsenate reversible transport via symport (periplasm) | H+ [periplasm] + Arsenate [periplasm] ⇌ Arsenate [cytosol] + H+ [cytosol] | several | - | - | -
ASO4t4pp: Arsenate transporter via sodium antiport (periplasm) | Arsenate [cytosol] + Sodium [periplasm] → Sodium [cytosol] + Arsenate [periplasm] | several | - | WP_035515256.1 | -
CYSabcpp: L-cysteine uptake via ABC system (periplasm) | ATP [cytosol] + H2O [cytosol] + L-Cysteine [periplasm] → ADP [cytosol] + L-Cysteine [cytosol] + H+ [cytosol] + Phosphate [cytosol] | several | 3.6.3.21 | - | -
CYStpp: L-cysteine export via facilitated transport | L-Cysteine [cytosol] → L-Cysteine [periplasm] | several | - | WP_035513943.1 | -
INDOLEt2pp: Indole transport via proton symport, irreversible (periplasm) | H+ [cytosol] + Indole [cytosol] → H+ [periplasm] + Indole [periplasm] | several | - | WP_035513514.1 or WP_035513755.1 or WP_052094355.1 or (WP_035513755.1 and WP_035513758.1) or (WP_035513755.1 and WP_035513758.1 and WP_035517546.1) | -
INDOLEt2rpp: Indole transport via proton symport, reversible (periplasm) | H+ [periplasm] + Indole [periplasm] ⇌ H+ [cytosol] + Indole [cytosol] | several | - | - | -

Genes: WP_035513801.1, WP_084592422.1, WP_052094391.1, WP_052094408.1, WP_035516068.1, WP_035515256.1, WP_035517591.1, WP_052094782.1, WP_052094374.1, WP_035517530.1, WP_035513943.1, WP_035518191.1, WP_052094249.1, WP_052094820.1, WP_035514238.1, WP_035515947.1, WP_035513514.1, WP_035513755.1, WP_052094355.1, WP_035513758.1, WP_035517546.1, WP_035516301.1, WP_035514413.1, WP_035517511.1, WP_035517945.1, WP_084592636.1, WP_035515756.1, WP_035513617.1, WP_035513873.1